Carbohydrate metabolism

Organism: Physcomitrella patens
Source: Plant Reactome R-PPA-2883407; GO: carbohydrate metabolic process (GO:0005975)

Inferred computationally, by protein orthology, from the curated rice pathway; names of forms and residue numbers follow that pathway's proteins.

Parent pathway: Metabolism and regulation
Sub-pathways:
- CMP-KDO biosynthesis II (from D-arabinose 5-phosphate)
- Cytosolic glycolysis
- Plastid glycolysis
- Calvin cycle
- Dolichyl-diphosphooligosaccharide biosynthesis
- Stachyose biosynthesis
- Cellulose biosynthesis
- Starch biosynthesis
- Sucrose biosynthesis
- GDP-D-rhamnose biosynthesis
- GDP-L-fucose biosynthesis I (from GDP-D-mannose)
- GDP-mannose metabolism
- Peptidoglycan biosynthesis I
- UDP-D-glucuronate biosynthesis (from myo-inositol)
- UDP-D-xylose biosynthesis
- UDP-L-arabinose biosynthesis and transport
- UDP-D-apiose biosynthesis
- Galactose degradation II
- Glycerol degradation I
- Mannose degradation
- Trehalose biosynthesis I
- Trehalose degradation II
- Xylan biosynthesis
- Xyloglucan biosynthesis
- Xylogalacturonan biosynthesis
- Xylose degradation

Members (sub-pathways included) (208): LOC112272654, LOC112272655, LOC112272772, LOC112273063, LOC112273064, LOC112273324, LOC112273496, LOC112273501, LOC112273514, LOC112273592, LOC112273956, LOC112274252, LOC112274278, LOC112274307, LOC112274401, LOC112274459, LOC112274461, LOC112274526, LOC112274644, LOC112274677, LOC112274695, LOC112274711, LOC112274762, LOC112274881, LOC112274955, LOC112275198, LOC112275244, LOC112275459, LOC112275597, LOC112275722, LOC112275784, LOC112275793, LOC112275885, LOC112275958, LOC112275992, LOC112276063, LOC112276094, LOC112276147, LOC112276224, LOC112276239, LOC112276322, LOC112276369, LOC112276859, LOC112276866, LOC112276878, LOC112276884, LOC112277008, LOC112277164, LOC112277165, LOC112277318, LOC112277341, LOC112277516, LOC112277549, LOC112277704, LOC112278222, LOC112278228, LOC112278354, LOC112278436, LOC112278729, LOC112278816, LOC112278819, LOC112278872, LOC112279073, LOC112279140, LOC112279509, LOC112279603, LOC112279794, LOC112280053, LOC112280424, LOC112280577, LOC112280606, LOC112280703, LOC112280972, LOC112281308, LOC112281333, LOC112281503, LOC112281772, LOC112281790, LOC112281899, LOC112282252, LOC112282427, LOC112282471, LOC112282612, LOC112282689, LOC112282708, LOC112282887, LOC112282999, LOC112283081, LOC112283102, LOC112283121, LOC112283572, LOC112283888, LOC112283906, LOC112283970, LOC112284111, LOC112284234, LOC112284587, LOC112284651, LOC112284662, LOC112284729, LOC112284833, LOC112284909, LOC112284961, LOC112285008, LOC112285065, LOC112285109, LOC112285181, LOC112285445, LOC112285492, LOC112285514, LOC112285646, LOC112285759, LOC112285775, LOC112285842, LOC112286028, LOC112286038, LOC112286110, LOC112286164, LOC112286574, LOC112286803, LOC112286951, LOC112287070, LOC112287251, LOC112287275, LOC112287296, LOC112287496, LOC112287803, LOC112287991, LOC112288223, LOC112288549, LOC112288567, LOC112288602, LOC112288709, LOC112288859, LOC112288984, LOC112289050, LOC112289411, LOC112289435, LOC112289559, LOC112289571, LOC112289745, LOC112289865, LOC112289908, LOC112290103, LOC112290416, LOC112290445, LOC112290482, LOC112290645, LOC112290900, LOC112291215, LOC112291294, LOC112291345, LOC112291548, LOC112291599, LOC112292258, LOC112292429, LOC112292642, LOC112292683, LOC112293051, LOC112293097, LOC112293281, LOC112293292, LOC112293410, LOC112293500, LOC112293519, LOC112293521, LOC112293563, LOC112293914, LOC112293936, LOC112293999, LOC112294378, LOC112294568, LOC112295029, LOC112295085, LOC112295250, LOC112295287, LOC112295361, LOC112295388, LOC112295397, LOC112295424, LOC112295454, LOC112295463, LOC112295468, LOC112295711, LOC112295817, LOC112295939, LOC112296002, LOC112296079, LOC112296150, Pp3c11_23350, Pp3c11_24210, Pp3c14_3500, Pp3c15_12840, Pp3c18_12510, Pp3c18_18400, Pp3c18_18940, Pp3c19_6350, Pp3c19_7712, Pp3c1_9830, Pp3c21_18150, Pp3c21_6820, Pp3c24_1460, Pp3c3_830, Pp3c4_21280, Pp3c5_17730, Pp3c6_8620, Pp3c7_22840, pgi